Organism: Manganibacter manganicus. Proteins placed by automatic annotation (unreviewed entries).

Sub-pathway: protein N(6)-(lipoyl)lysine from octanoyl-[acyl-carrier-protein]
Step 1 of 2: lipoyl(octanoyl) transferase (EC 2.3.1.181). Genes: lipB (BFN67_00915, A0A1V8RWA0)
  octanoyl-[ACP] + L-lysyl-[protein] = N(6)-octanoyl-L-lysyl-[protein] + holo-[ACP] + H(+) [RHEA:17665]
Step 2 of 2: lipoyl synthase (EC 2.8.1.8). Genes: lipA (BFN67_22220, A0A1V8RML9)
  [[Fe-S] cluster scaffold protein carrying a second [4Fe-4S](2+) cluster] + N(6)-octanoyl-L-lysyl-[protein] + 2 oxidized [2Fe-2S]-[ferredoxin] + 2 S-adenosyl-L-methionine + 4 H(+) = [[Fe-S] cluster scaffold protein] + N(6)-[(R)-dihydrolipoyl]-L-lysyl-[protein] + 4 Fe(3+) + 2 hydrogen sulfide + 2 5'-deoxyadenosine + 2 L-methionine + 2 reduced [2Fe-2S]-[ferredoxin] [RHEA:16585]

Pathway: protein lipoylation via endogenous pathway (protein modification) in Manganibacter manganicus.
